Organism: Brachypodium stacei
Source: PlantRegMap
Method: promoter scan with the factor's binding motif, no further support

Genes with the motif in their promoter (506):
Brast01G023400, Brast01G042000, Brast01G044600, Brast01G054600, Brast01G067200, Brast01G067500, Brast01G072800, Brast01G076900, Brast01G086700, Brast01G088300, Brast01G093500, Brast01G130700, Brast01G137900, Brast01G139100, Brast01G153300, Brast01G156300, Brast01G165200, Brast01G173700, Brast01G174600, Brast01G192800, Brast01G194300, Brast01G205300, Brast01G209700, Brast01G215600, Brast01G224500,
Brast01G228400, Brast01G228800, Brast01G242000, Brast01G243900, Brast01G246800, Brast01G247400, Brast01G256700, Brast01G260500, Brast01G263400, Brast01G266600, Brast01G268400, Brast01G268800, Brast01G276000, Brast01G277600, Brast01G297600, Brast01G308800, Brast01G311100, Brast01G315200, Brast01G322900, Brast01G326900, Brast01G327700, Brast01G336200, Brast01G341800, Brast01G371700, Brast01G379900,
Brast01G381400, Brast01G383300, Brast01G396900, Brast02G033200, Brast02G041100, Brast02G044600, Brast02G045600, Brast02G046700, Brast02G051000, Brast02G054900, Brast02G062900, Brast02G068500, Brast02G070800, Brast02G070900, Brast02G072900, Brast02G094500, Brast02G106900, Brast02G107200, Brast02G111300, Brast02G112700, Brast02G116300, Brast02G127400, Brast02G133300, Brast02G140600, Brast02G146800,
Brast02G149600, Brast02G151400, Brast02G161700, Brast02G164400, Brast02G165300, Brast02G177900, Brast02G178300, Brast02G179000, Brast02G181200, Brast02G192900, Brast02G202600, Brast02G209600, Brast02G228600, Brast02G230000, Brast02G244500, Brast02G245600, Brast02G261400, Brast02G263800, Brast02G267600, Brast02G275400, Brast02G282200, Brast02G282300, Brast02G291000, Brast02G293600, Brast02G307200,
Brast02G308400, Brast02G314700, Brast02G319000, Brast02G335200, Brast02G340100, Brast02G340200, Brast02G342400, Brast02G344700, Brast02G345100, Brast02G346600, Brast02G346700, Brast02G346800, Brast02G354700, Brast02G354800, Brast02G358200, Brast02G362300, Brast02G363300, Brast02G367800, Brast02G369000, Brast02G369900, Brast02G377700, Brast02G379200, Brast02G379300, Brast02G380600, Brast02G387200,
Brast02G388900, Brast02G390300, Brast02G390700, Brast02G392600, Brast03G002600, Brast03G011900, Brast03G012900, Brast03G030900, Brast03G041100, Brast03G041500, Brast03G069400, Brast03G083600, Brast03G090300, Brast03G090600, Brast03G093100, Brast03G115900, Brast03G142100, Brast03G150500, Brast03G152700, Brast03G157800, Brast03G158500, Brast03G160300, Brast03G162500, Brast03G164900, Brast03G166200,
Brast03G166600, Brast03G171400, Brast03G176400, Brast03G191200, Brast03G191300, Brast03G203000, Brast03G218500, Brast03G222000, Brast03G227100, Brast03G228100, Brast03G229800, Brast03G245200, Brast03G255500, Brast03G256400, Brast03G260200, Brast03G262300, Brast03G266900, Brast03G267600, Brast03G269400, Brast03G269800, Brast03G271600, Brast03G272500, Brast03G277400, Brast03G281700, Brast03G293900,
Brast03G300200, Brast03G305400, Brast03G310900, Brast03G312900, Brast04G005700, Brast04G007900, Brast04G009000, Brast04G014500, Brast04G031400, Brast04G032900, Brast04G038100, Brast04G042000, Brast04G046900, Brast04G047500, Brast04G085300, Brast04G089200, Brast04G110700, Brast04G114000, Brast04G123000, Brast04G123100, Brast04G125100, Brast04G125200, Brast04G127300, Brast04G129700, Brast04G133400,
Brast04G135000, Brast04G138800, Brast04G138900, Brast04G152100, Brast04G156400, Brast04G164000, Brast04G171900, Brast04G176700, Brast04G181700, Brast04G182400, Brast04G184600, Brast04G187400, Brast04G198000, Brast04G201000, Brast04G205600, Brast04G213800, Brast04G216800, Brast04G223600, Brast04G225800, Brast04G228300, Brast04G229700, Brast04G239000, Brast04G253400, Brast04G256800, Brast04G260600,
Brast04G268200, Brast04G270900, Brast04G273600, Brast04G275200, Brast04G278100, Brast04G291600, Brast04G293900, Brast04G299800, Brast04G300900, Brast04G307500, Brast04G307600, Brast04G312600, Brast04G314300, Brast04G315900, Brast04G325200, Brast04G328100, Brast04G330400, Brast04G335800, Brast04G338100, Brast04G338800, Brast04G340700, Brast04G341000, Brast05G002200, Brast05G013800, Brast05G018200,
Brast05G020400, Brast05G021600, Brast05G024500, Brast05G031600, Brast05G033600, Brast05G039800, Brast05G049700, Brast05G054400, Brast05G055800, Brast05G067600, Brast05G072500, Brast05G079700, Brast05G083800, Brast05G088600, Brast05G093500, Brast05G095600, Brast05G096100, Brast05G113300, Brast05G113600, Brast05G115300, Brast05G118700, Brast05G119600, Brast05G124900, Brast05G132100, Brast05G136200,
Brast05G164400, Brast05G183600, Brast05G205200, Brast05G210000, Brast05G220200, Brast05G221600, Brast05G222200, Brast05G225300, Brast05G226300, Brast05G227100, Brast05G232900, Brast05G235200, Brast05G236200, Brast05G238700, Brast05G240800, Brast05G241900, Brast05G244000, Brast05G254700, Brast05G257400, Brast05G259400, Brast05G262900, Brast05G267300, Brast05G268200, Brast05G275500, Brast05G279900,
Brast05G281200, Brast05G283000, Brast05G283500, Brast05G284800, Brast05G284900, Brast05G296800, Brast05G300100, Brast06G006400, Brast06G013900, Brast06G014800, Brast06G016500, Brast06G021100, Brast06G022300, Brast06G026200, Brast06G027100, Brast06G033000, Brast06G033400, Brast06G033500, Brast06G033600, Brast06G041400, Brast06G088100, Brast06G099800, Brast06G110200, Brast06G111200, Brast06G124400,
Brast06G132700, Brast06G138100, Brast06G145900, Brast06G150500, Brast06G158400, Brast06G165300, Brast06G168100, Brast06G171100, Brast06G171700, Brast06G174900, Brast06G181200, Brast06G186400, Brast06G191500, Brast06G191700, Brast06G195000, Brast06G197000, Brast06G197900, Brast06G198900, Brast06G206000, Brast06G211100, Brast06G211600, Brast06G213100, Brast06G230200, Brast06G234600, Brast06G245700,
Brast07G005500, Brast07G013700, Brast07G024800, Brast07G031500, Brast07G036800, Brast07G049100, Brast07G068100, Brast07G073500, Brast07G073600, Brast07G073700, Brast07G078600, Brast07G081000, Brast07G081700, Brast07G089000, Brast07G092400, Brast07G093300, Brast07G101200, Brast07G116800, Brast07G120200, Brast07G123000, Brast07G139400, Brast07G144400, Brast07G153200, Brast07G157600, Brast07G163300,
Brast07G173900, Brast07G176700, Brast07G179800, Brast07G181100, Brast07G182600, Brast07G186300, Brast07G189200, Brast07G198800, Brast07G203400, Brast07G204300, Brast07G206200, Brast07G225100, Brast07G233000, Brast07G234700, Brast07G235300, Brast07G243800, Brast08G018500, Brast08G038900, Brast08G043900, Brast08G044300, Brast08G053200, Brast08G056800, Brast08G057400, Brast08G065100, Brast08G068500,
Brast08G096400, Brast08G102700, Brast08G103200, Brast08G105200, Brast08G116800, Brast08G128900, Brast08G136300, Brast08G146700, Brast08G157900, Brast08G160600, Brast08G182800, Brast08G187900, Brast08G194600, Brast08G196000, Brast08G201800, Brast08G202000, Brast08G209900, Brast08G215000, Brast08G227000, Brast08G231100, Brast08G239700, Brast08G244100, Brast09G008600, Brast09G010200, Brast09G011600,
Brast09G015500, Brast09G018000, Brast09G024000, Brast09G027700, Brast09G028800, Brast09G031400, Brast09G047900, Brast09G060200, Brast09G062000, Brast09G063400, Brast09G080200, Brast09G082300, Brast09G085300, Brast09G088400, Brast09G089100, Brast09G094400, Brast09G098400, Brast09G098500, Brast09G111700, Brast09G124200, Brast09G124800, Brast09G127800, Brast09G129200, Brast09G140900, Brast09G156900,
Brast09G162300, Brast09G168100, Brast09G181600, Brast09G187100, Brast09G187200, Brast09G199800, Brast09G208600, Brast09G214100, Brast09G216800, Brast09G220800, Brast09G224600, Brast09G235700, Brast09G238000, Brast09G241700, Brast09G242000, Brast09G250900, Brast09G256200, Brast09G263400, Brast09G266600, Brast09G271300, Brast10G011000, Brast10G022900, Brast10G025800, Brast10G026900, Brast10G028000,
Brast10G029800, Brast10G041600, Brast10G042300, Brast10G046000, Brast10G050200, Brast10G059400, Brast10G067000, Brast10G067800, Brast10G069900, Brast10G077200, Brast10G088100, Brast10G100600, Brast10G105900, Brast10G112200, Brast10G118000, Brast10G136300, Brast10G143800, Brast10G145100, Brast10G145400, Brast10G145900, Brast10G146000, Brast10G152500, Brast10G168800, Brast10G171900, Brast10G183100,
Brast10G188900, Brast10G190200, Brast10G190800, Brast10G191100, Brast10G195700, Brast10G197100

Regulon: Brast01G146300 targets
